7,8-dihydroneopterin triphosphate biosynthesis in Agromyces seonyuensis

Class: Cofactor biosynthesis. Proteins placed by automatic annotation (unreviewed entries).

Sub-pathway: 7,8-dihydroneopterin triphosphate from GTP
Step 1 of 1: GTP cyclohydrolase I (EC 3.5.4.16). Genes: folE (GB864_11140, A0A6I4NXW4)
  GTP + H2O = 7,8-dihydroneopterin 3'-triphosphate + formate + H(+) [RHEA:17473]
